A KEGG organism pathway
Organism: Francisella marina (Prokaryotes > Bacteria > other Gammaproteobacteria > Francisella)
Genes are placed on KEGG's reference pathway by orthology. The organism may not use every step.

Genes
  F0R74_06255: ribonuclease III [K03685; EC 3.1.26.3]

Name of this pathway: Ribosome biogenesis in eukaryotes - Francisella marina
KEGG pathway fmi03008
Class: Genetic Information Processing > Translation
